Streptomycin biosynthesis - Lentilactobacillus parabuchneri
KEGG pathway lpar00521
Organism: Lentilactobacillus parabuchneri (Prokaryotes > Bacteria > Bacilli > Lentilactobacillus)
Derived from the reference map by orthology, which does not show that the pathway is active here.
Class: Metabolism > Biosynthesis of other secondary metabolites

Streptomycin is an aminocyclitol-aminoglycoside antibiotic produced by Streptomyces griseus. Streptomycin consists of aminocyclitol (streptidine), 6-deoxyhexose (streptose), and N-methyl-L-glucosamine moieties, which are formed by independent biosynthetic pathways. All of the moieties are derived from D-glucose. The streptidine moiety is synthesized via myo-inositol, which is then oxidized at C-1 and transaminated to give scyllo-inosamine. After phosphorylation, the compound is transamidinated by arginine. The same procedure is repeated at the C-3 position. The streptose moiety is made from D-glucose via a dTDP-glucose pathway. The exact biosynthetic route for the N-methyl-L-glucosamine moiety is unknown, though the biosynthetic gene cluster have been proposed.

Reactions:
- dTDP-glucose => dTDP-4-oxo-6-deoxy-D-glucose. dTDP-glucose <=> dTDP-4-oxo-6-deoxy-D-glucose + H2O (R06513, EC 4.2.1.46). Catalysed by dTDP-glucose 4,6-dehydratase: FAM21731_00281.
- D-Glucose 1-phosphate <=> D-Glucose 6-phosphate (R08639, EC 5.4.2.2). Catalysed by phosphoglucomutase: FAM21731_01332.
- 1D-myo-Inositol 3-phosphate => myo-Inositol. 1D-myo-Inositol 3-phosphate + H2O <=> myo-Inositol + Orthophosphate (R01187, EC 3.1.3.25). Catalysed by myo-inositol-1(or 4)-monophosphatase: FAM21731_00175.
- D-Glucose => D-Glucose 6-phosphate. ATP + D-Glucose <=> ADP + D-Glucose 6-phosphate (R00299, EC 2.7.1.2). Catalysed by glucokinase: FAM21731_02293.

Compounds on the reference map, across all species:
D-Glucose; D-Glucose 6-phosphate; D-Glucose 1-phosphate; myo-Inositol; Streptomycin; dTDP-4-dehydro-beta-L-rhamnose; 2,4,6/3,5-Pentahydroxycyclohexanone; dTDP-glucose; Streptidine 6-phosphate; Streptomycin 6-phosphate; 1-Amino-1-deoxy-scyllo-inositol; Dihydrostreptomycin 6-phosphate; 1-Amino-1-deoxy-scyllo-inositol 4-phosphate; 1-Guanidino-1-deoxy-scyllo-inositol 4-phosphate; 1D-1-Guanidino-3-amino-1,3-dideoxy-scyllo-inositol; dTDP-L-rhamnose; dTDP-L-dihydrostreptose; 1D-myo-Inositol 3-phosphate; 1-Guanidino-1-deoxy-scyllo-inositol; 1D-1-Guanidino-1-deoxy-3-dehydro-scyllo-inositol; O-(1->4)-alpha-L-Dihydrostreptosyl-streptidine 6-phosphate; NDP-N-methyl-L-glucosamine; N1-Amidinostreptamine 6-phosphate; dTDP-4-oxo-6-deoxy-D-glucose
